Organism: Rattus norvegicus (translated from human by orthology)
Modification: dephosphorylation

Substrates and sites (the sources may list a subunit or partner of the modifying enzyme):
- Tp53: Ser20 [DEPOD, SIGNOR; PMID 20562916]; Ser39 [DEPOD, SIGNOR; PMID 20562916]

Enzyme: Dusp26
Protein name: Dual specificity protein phosphatase 26